Fatty acid beta-oxidation in Epilithonimonas zeae

Class: Lipid metabolism. Proteins placed by automatic annotation (unreviewed entries).

Member: 3-hydroxyacyl-CoA dehydrogenase (EC 1.1.1.35). Genes: SAMN05444409_1762 (A0A1N6GC86)
  a (3S)-3-hydroxyacyl-CoA + NAD(+) = a 3-oxoacyl-CoA + NADH + H(+) [RHEA:22432]
